Pathway: Alanine, aspartate and glutamate metabolism - Pseudomonadaceae bacterium T75
KEGG pathway pbau00250
Organism: Pseudomonadaceae bacterium T75 (Prokaryotes > Bacteria > other Gammaproteobacteria > unclassified Pseudomonadaceae)
Genes are placed on KEGG's reference pathway by orthology. The organism may not use every step.
Class: Metabolism > Amino acid metabolism

## Reactions
- 4-Aminobutanoate <=> Succinate semialdehyde. 4-Aminobutanoate + 2-Oxoglutarate <=> Succinate semialdehyde + L-Glutamate (R01648, EC 2.6.1.19). Catalysed by 5-aminovalerate/4-aminobutyrate aminotransferase: gabT (OS670_09250).
- Succinate semialdehyde => Succinate. Succinate semialdehyde + NAD+ + H2O <=> Succinate + NADH + H+ (R00713, EC 1.2.1.16). Catalysed by succinate-semialdehyde dehydrogenase / glutarate-semialdehyde dehydrogenase: gabD (OS670_13455).
- Succinate semialdehyde => Succinate. Succinate semialdehyde + NADP+ + H2O <=> Succinate + NADPH + H+ (R00714, EC 1.2.1.16, 1.2.1.79). Catalysed by succinate-semialdehyde dehydrogenase / glutarate-semialdehyde dehydrogenase: gabD.
- L-Glutamate <=> Ammonia + 2-Oxoglutarate. L-Glutamate + NAD+ + H2O <=> 2-Oxoglutarate + Ammonia + NADH + H+ (R00243, EC 1.4.1.2). Catalysed by glutamate dehydrogenase: OS670_01085.
- L-Glutamate <=> Ammonia + 2-Oxoglutarate. L-Glutamate + NADP+ + H2O <=> 2-Oxoglutarate + Ammonia + NADPH + H+ (R00248, EC 1.4.1.13, 1.4.1.4). Catalysed by glutamate dehydrogenase (NADP+): gdhA (OS670_15775); glutamate synthase (NADPH) large chain: gltB (OS670_09900); glutamate synthase (NADPH) small chain: OS670_09895.
- L-Glutamine + 2-Oxoglutarate => L-Glutamate. 2 L-Glutamate + NADP+ <=> L-Glutamine + 2-Oxoglutarate + NADPH + H+ (R00114, EC 1.4.1.13). Catalysed by glutamate synthase (NADPH) large chain: gltB; glutamate synthase (NADPH) small chain: OS670_09895.
- L-Glutamate => L-Glutamine. ATP + L-Glutamate + Ammonia <=> ADP + Orthophosphate + L-Glutamine (R00253, EC 6.3.1.2). Catalysed by glutamine synthetase: OS670_13560, OS670_13570, glnA (OS670_14425).
- L-Glutamine => Ammonia + L-Glutamate. L-Glutamine + H2O <=> L-Glutamate + Ammonia (R00256, EC 6.3.5.5). Catalysed by carbamoyl-phosphate synthase large subunit: carB (OS670_17270); carbamoyl-phosphate synthase small subunit: carA (OS670_17265).
- L-Glutamine => Carbamoyl phosphate. 2 ATP + L-Glutamine + HCO3- + H2O <=> 2 ADP + Orthophosphate + L-Glutamate + Carbamoyl phosphate (R00575, EC 6.3.5.5). Catalysed by carbamoyl-phosphate synthase large subunit: carB; carbamoyl-phosphate synthase small subunit: carA.
- 2-Oxoglutaramate => 2-Oxoglutarate. 2-Oxoglutaramate + H2O <=> 2-Oxoglutarate + Ammonia (R00269, EC 3.5.1.3). Catalysed by omega-amidase: OS670_19620.
- L-Glutamine => D-Glucosamine 6-phosphate. L-Glutamine + D-Fructose 6-phosphate <=> L-Glutamate + D-Glucosamine 6-phosphate (R00768, EC 2.6.1.16). Catalysed by glutamine---fructose-6-phosphate transaminase (isomerizing): glmS (OS670_12810).
- L-Glutamine => 5-Phosphoribosylamine. 5-Phosphoribosylamine + Diphosphate + L-Glutamate <=> L-Glutamine + 5-Phospho-alpha-D-ribose 1-diphosphate + H2O (R01072, EC 2.4.2.14). Catalysed by amidophosphoribosyltransferase: purF (OS670_05340).
- (S)-1-Pyrroline-5-carboxylate <=> L-Glutamate. (S)-1-Pyrroline-5-carboxylate + NAD+ + 2 H2O <=> L-Glutamate + NADH + H+ (R00707, EC 1.2.1.88). Catalysed by RHH-type transcriptional regulator, proline utilization regulon repressor / proline dehydrogenase / delta 1-pyrroline-5-carboxylate dehydrogenase: putA (OS670_11985).
- (S)-1-Pyrroline-5-carboxylate <=> L-Glutamate. (S)-1-Pyrroline-5-carboxylate + NADP+ + 2 H2O <=> L-Glutamate + NADPH + H+ (R00708, EC 1.2.1.88). Catalysed by RHH-type transcriptional regulator, proline utilization regulon repressor / proline dehydrogenase / delta 1-pyrroline-5-carboxylate dehydrogenase: putA.
- L-Alanine <=> Pyruvate. L-Alanine + 2-Oxoglutarate <=> Pyruvate + L-Glutamate (R00258, EC 2.6.1.2). Catalysed by alanine-synthesizing transaminase: OS670_06330.
- 2-Oxosuccinamate => Oxaloacetate. 2-Oxosuccinamate + H2O <=> Oxaloacetate + Ammonia (R00348, EC 3.5.1.3). Catalysed by omega-amidase: OS670_19620.
- L-Aspartate <=> Oxaloacetate. L-Aspartate + 2-Oxoglutarate <=> Oxaloacetate + L-Glutamate (R00355, EC 2.6.1.1). Catalysed by aspartate aminotransferase: OS670_16180.
- L-Aspartate => Oxaloacetate. L-Aspartate + H2O + Oxygen <=> Oxaloacetate + Ammonia + Hydrogen peroxide (R00357, EC 1.4.3.16). Catalysed by L-aspartate oxidase: nadB (OS670_07625).
- L-Asparagine => L-Aspartate. L-Asparagine + H2O <=> L-Aspartate + Ammonia (R00485, EC 3.5.1.1). Catalysed by L-asparaginase: OS670_02040, OS670_11315.
- L-Aspartate => Fumarate. L-Aspartate <=> Fumarate + Ammonia (R00490, EC 4.3.1.1). Catalysed by aspartate ammonia-lyase: OS670_11290.
- L-Aspartate <=> L-Asparagine. ATP + L-Aspartate + L-Glutamine + H2O <=> AMP + Diphosphate + L-Asparagine + L-Glutamate (R00578, EC 6.3.5.4). Catalysed by asparagine synthase (glutamine-hydrolysing): OS670_05860.
- L-Aspartate => N6-(1,2-Dicarboxyethyl)-AMP. GTP + IMP + L-Aspartate <=> GDP + Orthophosphate + N6-(1,2-Dicarboxyethyl)-AMP (R01135, EC 6.3.4.4). Catalysed by adenylosuccinate synthase: OS670_16705.
- N6-(1,2-Dicarboxyethyl)-AMP => Fumarate. N6-(1,2-Dicarboxyethyl)-AMP <=> Fumarate + AMP (R01083, EC 4.3.2.2). Catalysed by adenylosuccinate lyase: purB (OS670_04685).
- L-Aspartate => N-Carbamoyl-L-aspartate. Carbamoyl phosphate + L-Aspartate <=> Orthophosphate + N-Carbamoyl-L-aspartate (R01397, EC 2.1.3.2). Catalysed by aspartate carbamoyltransferase catalytic subunit: OS670_10980.
- L-Aspartate => N-(L-Arginino)succinate. ATP + L-Citrulline + L-Aspartate <=> AMP + Diphosphate + N-(L-Arginino)succinate (R01954, EC 6.3.4.5). Catalysed by argininosuccinate synthase: OS670_07720.
- N-(L-Arginino)succinate => Fumarate. N-(L-Arginino)succinate <=> Fumarate + L-Arginine (R01086, EC 4.3.2.1). Catalysed by argininosuccinate lyase: argH (OS670_10110), OS670_17725.
